Organism: Bifidobacterium callitrichidarum. Proteins placed by automatic annotation (unreviewed entries).

Sub-pathway: D-ribose 5-phosphate from D-ribulose 5-phosphate (non-oxidative stage)
Step 1 of 1: ribose-5-phosphate isomerase (EC 5.3.1.6). Genes: rpiA (DF196_02955, A0A2U2NBV5)
  aldehydo-D-ribose 5-phosphate = D-ribulose 5-phosphate [RHEA:14657]

Sub-pathway: D-glyceraldehyde 3-phosphate and beta-D-fructose 6-phosphate from D-ribose 5-phosphate and D-xylulose 5-phosphate (non-oxidative stage)
Step 2 of 3: transaldolase (EC 2.2.1.2). Genes: tal (DF196_00935, A0A2U2NCF2)
  D-sedoheptulose 7-phosphate + D-glyceraldehyde 3-phosphate = D-erythrose 4-phosphate + beta-D-fructose 6-phosphate [RHEA:17053]

Sub-pathway: D-ribulose 5-phosphate from D-glucose 6-phosphate (oxidative stage)
Step 1 of 3: glucose-6-phosphate dehydrogenase (NADP(+)) (EC 1.1.1.49); glucose-6-phosphate dehydrogenase [NAD(P)(+)] (EC 1.1.1.363). Genes: zwf (DF196_11615, A0A2U2N1G5)
  D-glucose 6-phosphate + NADP(+) = 6-phospho-D-glucono-1,5-lactone + NADPH + H(+) [RHEA:15841]
Step 2 of 3: 6-phosphogluconolactonase (EC 3.1.1.31). Genes: pgl (DF196_05535, A0A2U2NAD0)
  6-phospho-D-glucono-1,5-lactone + H2O = 6-phospho-D-gluconate + H(+) [RHEA:12556]
Step 3 of 3: phosphogluconate dehydrogenase (NADP(+)-dependent, decarboxylating) (EC 1.1.1.44). Genes: DF196_05540 (A0A2U2NA51)
  6-phospho-D-gluconate + NADP(+) = D-ribulose 5-phosphate + CO2 + NADPH [RHEA:10116]

Pathway: pentose phosphate pathway (carbohydrate degradation) in Bifidobacterium callitrichidarum.
